# Vesicle trafficking > exocytic trafficking > secretory vesicle trafficking

Organism: Eragrostis curvula
Source: MapMan bin assignment (PLAZA 5.0)

Vesicle trafficking > exocytic trafficking > secretory vesicle trafficking > membrane trafficking factor (GFS9) (2):
EJB05_57242, EJB05_40540

Vesicle trafficking > exocytic trafficking > secretory vesicle trafficking > ECHIDNA-YIP trafficking complex (7):
EJB05_18319, EJB05_30669, EJB05_16413, EJB05_57000, EJB05_33478, EJB05_35738, EJB05_35708

Identifier: 22.5.3
Parent bin: Vesicle trafficking > exocytic trafficking
Child terms with annotated genes: Vesicle trafficking > exocytic trafficking > secretory vesicle trafficking > membrane trafficking factor (GFS9) (2); Vesicle trafficking > exocytic trafficking > secretory vesicle trafficking > ECHIDNA-YIP trafficking complex (7)
